Pathway: Riboflavin metabolism - Cupriavidus sp. USMAHM13
KEGG pathway ccup00740
Organism: Cupriavidus sp. USMAHM13 (Prokaryotes > Bacteria > Betaproteobacteria > Cupriavidus)
The steps and any description are KEGG's general ones. This genome's genes are matched to them by orthology.
Class: Metabolism > Metabolism of cofactors and vitamins

[Riboflavin biosynthesis, plants and bacteria, GTP => riboflavin/FMN/FAD (module M00125, complete in this genome)]
1. GTP => 2,5-Diamino-6-(5-phospho-D-ribosylamino)pyrimidin-4(3H)-one. GTP + 4 H2O <=> Formate + 2,5-Diamino-6-(5-phospho-D-ribosylamino)pyrimidin-4(3H)-one + 2 Orthophosphate (R00425, EC 3.5.4.25). Catalysed by 3,4-dihydroxy 2-butanone 4-phosphate synthase / GTP cyclohydrolase II: BKK81_15810.
2. 2,5-Diamino-6-(5-phospho-D-ribosylamino)pyrimidin-4(3H)-one => 5-Amino-6-(5'-phosphoribosylamino)uracil. 2,5-Diamino-6-(5-phospho-D-ribosylamino)pyrimidin-4(3H)-one + H2O <=> 5-Amino-6-(5'-phosphoribosylamino)uracil + Ammonia (R03459, EC 3.5.4.26). Catalysed by diaminohydroxyphosphoribosylaminopyrimidine deaminase / 5-amino-6-(5-phosphoribosylamino)uracil reductase: BKK81_15805.
3. 5-Amino-6-(5'-phosphoribosylamino)uracil => 5-Amino-6-(5'-phospho-D-ribitylamino)uracil. 5-Amino-6-(5'-phospho-D-ribitylamino)uracil + NADP+ <=> 5-Amino-6-(5'-phosphoribosylamino)uracil + NADPH + H+ (R03458, EC 1.1.1.193). Catalysed by diaminohydroxyphosphoribosylaminopyrimidine deaminase / 5-amino-6-(5-phosphoribosylamino)uracil reductase: BKK81_15805.
4. 5-Amino-6-(5'-phospho-D-ribitylamino)uracil => 5-Amino-6-(1-D-ribitylamino)uracil. 5-Amino-6-(5'-phospho-D-ribitylamino)uracil + H2O <=> 5-Amino-6-(1-D-ribitylamino)uracil + Orthophosphate (R07280, EC 3.1.3.104). Catalysed by FMN hydrolase / 5-amino-6-(5-phospho-D-ribitylamino)uracil phosphatase: BKK81_03690.
5. New starting compound: D-Ribulose 5-phosphate => L-3,4-Dihydroxybutan-2-one 4-phosphate. D-Ribulose 5-phosphate <=> L-3,4-Dihydroxybutan-2-one 4-phosphate + Formate (R07281, EC 4.1.99.12). Catalysed by 3,4-dihydroxy 2-butanone 4-phosphate synthase / GTP cyclohydrolase II: BKK81_15810.
6. 5-Amino-6-(1-D-ribitylamino)uracil + L-3,4-Dihydroxybutan-2-one 4-phosphate => 6,7-Dimethyl-8-(D-ribityl)lumazine. 5-Amino-6-(1-D-ribitylamino)uracil + L-3,4-Dihydroxybutan-2-one 4-phosphate <=> 6,7-Dimethyl-8-(D-ribityl)lumazine + 2 H2O + Orthophosphate (R04457, EC 2.5.1.78). Catalysed by 6,7-dimethyl-8-ribityllumazine synthase: BKK81_18085, BKK81_15815.
7. 6,7-Dimethyl-8-(D-ribityl)lumazine => Riboflavin. 2 6,7-Dimethyl-8-(D-ribityl)lumazine <=> Riboflavin + 5-Amino-6-(1-D-ribitylamino)uracil (R00066, EC 2.5.1.9). Catalysed by riboflavin synthase: BKK81_18080.
8. Riboflavin => FMN. ATP + Riboflavin <=> ADP + FMN (R00549, EC 2.7.1.26). Catalysed by riboflavin kinase / FMN adenylyltransferase: BKK81_16640.
9. FMN => FAD. ATP + FMN <=> Diphosphate + FAD (R00161, EC 2.7.7.2). Catalysed by riboflavin kinase / FMN adenylyltransferase: BKK81_16640.

[Further reactions]
- FMN => Riboflavin. FMN + H2O <=> Riboflavin + Orthophosphate (R00548, EC 3.1.3.102, 3.1.3.2). Catalysed by acid phosphatase (class A): BKK81_30475; FMN hydrolase / 5-amino-6-(5-phospho-D-ribitylamino)uracil phosphatase: BKK81_03690.
- Reduced FMN => Dimethylbenzimidazole. Reduced FMN + Oxygen <=> Dimethylbenzimidazole + D-Erythrose 4-phosphate + H2O (R09083, EC 1.13.11.79). Catalysed by 5,6-dimethylbenzimidazole synthase: BKK81_21225.
- Dimethylallyl phosphate + Reduced FMN => Prenylated FMNH2. Dimethylallyl phosphate + Reduced FMN <=> Prenylated FMNH2 + Orthophosphate (R11225, EC 2.5.1.129). Catalysed by flavin prenyltransferase: BKK81_18230.
- FMN => Reduced FMN. Reduced FMN + NADP+ <=> FMN + NADPH + H+ (R05706, EC 1.5.1.38). Catalysed by FMN reductase: BKK81_10570, BKK81_29130, BKK81_11805.
- Dimethylallyl diphosphate => Dimethylallyl phosphate. Dimethylallyl diphosphate + H2O <=> Dimethylallyl phosphate + Orthophosphate (R12896, EC 3.6.1.-). Catalysed by ADP-ribose diphosphatase: BKK81_08010.

[Compounds on the reference map, across all species]
FAD; GTP; FMN; D-Ribulose 5-phosphate; Dimethylallyl diphosphate; Riboflavin; Ribitol; Reduced riboflavin; 5-Amino-6-(5'-phosphoribosylamino)uracil; 2,5-Diamino-6-(5-phospho-D-ribosylamino)pyrimidin-4(3H)-one; FADH2; Prenol; Lumichrome; Reduced FMN; Dimethylbenzimidazole; 6,7-Dimethyl-8-(D-ribityl)lumazine; 5-Amino-6-(5'-phospho-D-ribitylamino)uracil; 5-Amino-6-(1-D-ribitylamino)uracil; 7-Hydroxy-6-methyl-8-ribityllumazine; L-3,4-Dihydroxybutan-2-one 4-phosphate; 2-Amino-5-formylamino-6-(5-phospho-D-ribosylamino)pyrimidin-4(3H)-one; 2,5-Diamino-6-(5-phospho-D-ribitylamino)pyrimidin-4(3H)-one; Dimethylallyl phosphate; Prenylated FMNH2

[Modules complete in this genome]
- Riboflavin biosynthesis, plants and bacteria, GTP => riboflavin/FMN/FAD (M00125)

[Related pathways]
- Pentose phosphate pathway; Pentose and glucuronate interconversions; Purine metabolism; Porphyrin metabolism; Terpenoid backbone biosynthesis
